Pathway: Mitophagy - animal - Rattus norvegicus (rat)
KEGG pathway rno04137
Organism: Rattus norvegicus (rat) (Eukaryotes > Animals > Mammals > Rodents)
Projected from a reference pathway through KEGG orthologs, so not all of it need apply to this organism.
Class: Cellular Processes > Transport and catabolism

Mitochondria act as the energy powerhouse of the cell, and are essential for eukaryotic cells to grow and function normally. However, deleterious byproducts of oxidative phosphorylation process called reactive oxidative species (ROS) lead to mitochondrial dysfunction. If the damage is too excessive to be repaired, such mitochondria are selectively recognized and targeted for degradation by a specific mode of autophagy, termed mitophagy. The loss of the mitochondrial membrane potential can induce mitophagy, involving the kinase PINK1 and the E3 ligase Parkin. PINK1 serves as the sensor for the mitochondrial depolarization and recruits Parkin, followed by ubiquitin-dependent recruitment of mitophagy receptors. There are also several PINK1/Parkin-independent mitophagy pathways, in which a group of LIR-containing receptors are required in response to different stimuli. Mitophagy contributes to the maintenance of a healthy mitochondrial network and the prevention of programmed cell death.

[Interactions and regulation (reference wiring, genes placed by orthology)]
  Amfr activates the complex of Uba52 group (Uba52, Rps27a, Ubb, Ubc, Uba52-ps19) + Mfn1 group (Mfn1, Mfn2, Rhot1, Rhot2, Fkbp8, Tomm70) by ubiquitination.
  Smurf2/Smurf1 activates the complex of Uba52 group + Mfn1 group by ubiquitination.
  Traf2 activates the complex of Uba52 group + Mfn1 group by ubiquitination.
  Marchf5 activates the complex of Uba52 group + Mfn1 group by ubiquitination.
  Ambra1 activates Pink1 and Huwe1.
  Pink1 activates Bcl2l1 by phosphorylation.
  Bcl2l1 inhibits Pgam5.
  Pgam5 inhibits Fundc1 by dephosphorylation.
  Fundc1 binds Gabarapl3 group (Gabarapl3, Gabarapl4, Gabarap, Gabarapl2, Gabarapl1, Map1lc3a, Map1lc3b, 134484162 [GABARAP]).
  Huwe1 activates the complex of Uba52 group + Mfn1 group by ubiquitination.
  The complex of Pink1 + Tomm40l/Tomm40 + Tomm70 + Tomm20/Tomm20l + Tomm7 activates Siah1, Arih1 and Becn1.
  The complex of Pink1 + Tomm40l/Tomm40 + Tomm70 + Tomm20/Tomm20l + Tomm7 activates Prkn by phosphorylation.
  Arih1 activates the complex of Uba52 group + Mfn1 group by ubiquitination.
  Siah1 activates the complex of Uba52 group + Mfn1 group by ubiquitination.
  Prkn activates the complex of Uba52 group + Mfn1 group by ubiquitination.
  Prkn inhibits Mfn2.
  Mfn2 binds Opa1.
  Mul1 activates the complex of Uba52 group + Mfn1 group by ubiquitination.
  Tbk1 activates Sqstm1, Calcoco2 and Optn by phosphorylation.
  Calcoco2 binds Gabarapl3 group.
  Sqstm1 binds Gabarapl3 group.
  Optn binds Gabarapl3 group.
  Usp8 activates Prkn.
  Usp15 inhibits Mfn1 group.
  Mfn1 group binds Tax1bp1, Sqstm1, Calcoco2, Optn and Nbr1.
  Tax1bp1 binds Gabarapl3 group.
  Nbr1 binds Gabarapl3 group.
  Usp30 inhibits Mfn1 group.
  Csnk2a1/Csnk2a2/Csnk2b inhibits Fundc1 by phosphorylation.
  Src inhibits Fundc1 by phosphorylation.
  Ulk1 activates Fundc1, Bnip3 and Bnip3l by phosphorylation.
  Bnip3l binds Gabarapl3 group.
  Bnip3 binds Gabarapl3 group.
  Eif2ak3 phosphorylates Eif2s1.
  Eif2s1 activates Atf4.
  Atf4 induces expression of Prkn.
  Hras group (Hras, Hrasl1, Kras, Nras, Mras, Rras, Rras2) indirectly activates Hif1a.
  Hif1a induces expression of Bnip3 and Bnip3l.
  Mapk8/Mapk10/Mapk9 activates Jun by phosphorylation.
  E2f1 induces expression of Bnip3.
  Rela represses expression of Bnip3.
  Bcl2l13 binds Gabarapl3 group.
  Fkbp8 binds Gabarapl3 group.
  Mul1 binds Gabarapl3 group.
  Samm50 binds Gabarapl3 group.
  Phb2 binds Gabarapl3 group.
  Nlrx1 binds Gabarapl3 group.
  Mtx2/Mtx1/Mtx3 binds Gabarapl3 group.
  Foxo3 activates Cited2.
  Cited2 represses expression of Bnip3l.
  Sp1 induces expression of Bnip3l.
  Tp53 induces expression of Bnip3l.
  Rabgef1 activates Rab5al1 group (Rab5al1, Rab5a, Rab5b, Rab5c).
  The complex of Mon1b/Mon1a + Ccz1 activates Rab7a/Rab7b.
  Prkn indirectly activates Mitf, Tfeb and Tfe3.
  Fis1 activates Tbc1d15/Tbc1d17.
  Tbc1d15/Tbc1d17 activates Rab7a/Rab7b.

[Genes]
  Hras (293621): GTPase HRas [K02833]
  Hrasl1 (367858): GTPase HRas [K02833]
  Uba52-ps19 (364068): ubiquitin-ribosomal protein eL40 fusion protein-like [K02927]
  Uba52 (64156): ubiquitin-60S ribosomal protein L40 [K02927]
  Rps27a (100912032): ubiquitin-40S ribosomal protein S27a [K02977]
  Csnk2a1 (116549): casein kinase II subunit alpha [K03097; EC 2.7.11.1]
  Csnk2a2 (307641): casein kinase II subunit alpha' [K03097; EC 2.7.11.1]
  Csnk2b (81650): casein kinase II subunit beta [K03115]
  Traf2 (311786): TNF receptor-associated factor 2 [K03173; EC 2.3.2.27]
  Eif2s1 (54318): eukaryotic translation initiation factor 2 subunit 1 [K03237]
  Atf4 (79255): cyclic AMP-dependent transcription factor ATF-4 [K04374]
  Mapk8 (116554): mitogen-activated protein kinase 8 [K04440; EC 2.7.11.24]
  Mapk10 (25272): mitogen-activated protein kinase 10 isoform 2 [K04440; EC 2.7.11.24]
  Mapk9 (50658): mitogen-activated protein kinase 9 isoform 2 [K04440; EC 2.7.11.24]
  Jun (24516): transcription factor AP-1 [K04448]
  Tp53 (24842): cellular tumor antigen p53 [K04451]
  Siah1 (140941): E3 ubiquitin-protein ligase SIAH1 [K04506; EC 2.3.2.27]
  Prkn (56816): E3 ubiquitin-protein ligase parkin [K04556; EC 2.3.2.31]
  Bcl2l1 (24888): bcl-2-like protein 1 isoform 2 [K04570]
  Smurf2 (303614): E3 ubiquitin-protein ligase SMURF2 [K04678; EC 2.3.2.26]
  Smurf1 (690516): E3 ubiquitin-protein ligase SMURF1 [K04678; EC 2.3.2.26]
  Sp1 (24790): transcription factor Sp1 [K04684]
  Rela (309165): transcription factor p65 [K04735]
  Tbk1 (299827): serine/threonine-protein kinase TBK1 [K05410; EC 2.7.11.10]
  Pink1 (298575): serine/threonine-protein kinase PINK1, mitochondrial [K05688; EC 2.7.11.1]
  Src (83805): proto-oncogene tyrosine-protein kinase Src [K05704; EC 2.7.10.2]
  Mfn2 (64476): mitofusin-2 [K06030; EC 3.6.5.-]
  Samm50 (300111): sorting and assembly machinery component 50 homolog [K07277]
  Kras (24525): GTPase KRas [K07827]
  Nras (24605): GTPase NRas [K07828]
  Rras (361568): ras-related protein R-Ras [K07829]
  Rras2 (365355): ras-related protein R-Ras2 [K07830]
  Mras (25482): ras-related protein M-Ras [K07831]
  Rhot1 (303351): mitochondrial Rho GTPase 1 [K07870; EC 3.6.5.-]
  Rhot2 (287156): mitochondrial Rho GTPase 2 [K07871; EC 3.6.5.-]
  Rab5al1 (100361891): ras-related protein Rab-5A [K07887]
  Rab5a (64633): ras-related protein Rab-5A [K07887]
  Rab5b (288779): ras-related protein Rab-5B [K07888]
  Rab5c (287709): ras-related protein Rab-5C [K07889]
  Rab7a (29448): ras-related protein Rab-7a [K07897; EC 3.6.5.2]
  Rab7b (501854): ras-related protein Rab-7b [K07898]
  Hif1a (29560): hypoxia-inducible factor 1-alpha [K08268]
  Becn1 (114558): beclin-1 [K08334]
  Gabarapl3 (100359937): gamma-aminobutyric acid receptor-associated protein-like 2 [K08341]
  Gabarapl4 (120098596): gamma-aminobutyric acid receptor-associated protein-like 2 [K08341]
  134484162: gamma-aminobutyric acid receptor-associated protein-like 2 [K08341]
  Gabarap (58974): gamma-aminobutyric acid receptor-associated protein [K08341]
  Gabarapl2 (64670): gamma-aminobutyric acid receptor-associated protein-like 2 [K08341]
  Gabarapl1 (689161): gamma-aminobutyric acid receptor-associated protein-like 1 [K08341]
  Ubb (192255): polyubiquitin-B precursor [K08770]
  Ubc (50522): polyubiquitin-C precursor [K08770]
  Eif2ak3 (29702): eukaryotic translation initiation factor 2-alpha kinase 3 precursor [K08860; EC 2.7.11.1]
  Tfe3 (317376): transcription factor E3 [K09105]
  Foxo3 (294515): forkhead box protein O3 [K09408]
  Mitf (25094): microphthalmia-associated transcription factor isoform 1 [K09455]
  Fkbp8 (290652): peptidyl-prolyl cis-trans isomerase FKBP8 [K09574; EC 5.2.1.8]
  Map1lc3a (362245): microtubule-associated proteins 1A/1B light chain 3A [K10435]
  Map1lc3b (64862): microtubule-associated proteins 1A/1B light chain 3B [K10435]
  Huwe1 (501546): E3 ubiquitin-protein ligase HUWE1 [K10592; EC 2.3.2.26]
  Amfr (361367): E3 ubiquitin-protein ligase AMFR [K10636; EC 2.3.2.36]
  Marchf5 (294079): E3 ubiquitin-protein ligase MARCH5 [K10660; EC 2.3.2.27]
  Tomm40l (304971): mitochondrial import receptor subunit TOM40B [K11518]
  Tomm40 (308416): mitochondrial import receptor subunit TOM40 homolog [K11518]
  Usp8 (296121): ubiquitin carboxyl-terminal hydrolase 8 [K11839; EC 3.4.19.12]
  Usp30 (304579): ubiquitin carboxyl-terminal hydrolase 30 [K11851; EC 3.4.19.12]
  Arih1 (300756): E3 ubiquitin-protein ligase ARIH1 [K11968; EC 2.3.2.31]
  Nlrx1 (315599): NLR family member X1 precursor [K12653]
  Vcp (116643): transitional endoplasmic reticulum ATPase [K13525]
  Sqstm1 (113894): sequestosome-1 isoform 1 [K14381]
  Bnip3 (84480): BCL2/adenovirus E1B 19 kDa protein-interacting protein 3 [K15464]
  Bnip3l (140923): BCL2/adenovirus E1B 19 kDa protein-interacting protein 3-like [K15465]
  Bcl2l13 (312682): bcl-2-like protein 13 [K15485]
  Tfeb (316214): transcription factor EB [K15590]
  Pgam5 (288731): serine/threonine-protein phosphatase PGAM5, mitochondrial [K15637; EC 3.1.3.16]
  Mul1 (298576): mitochondrial ubiquitin ligase activator of NFKB 1 [K15688; EC 2.3.2.27]
  Opa1 (171116): dynamin-like 120 kDa protein, mitochondrial precursor [K17079; EC 3.6.5.5]
  Phb2 (114766): prohibitin-2 [K17081]
  E2f1 (399489): transcription factor E2F1 [K17454]
  Tomm70 (304017): mitochondrial import receptor subunit TOM70 [K17768]
  Tomm20 (266601): mitochondrial import receptor subunit TOM20 homolog [K17770]
  Tomm20l (689996): TOMM20-like protein 1 isoform X1 [K17770]
  Tomm7 (685620): mitochondrial import receptor subunit TOM7 homolog [K17771]
  Mtx2 (288150): metaxin-2 [K17776]
  Mtx1 (295241): metaxin-1 isoform 2 [K17776]
  Mtx3 (688905): metaxin-3 isoform X1 [K17776]
  Atg9a (363254): autophagy-related protein 9A [K17907]
  Atg9b (499973): autophagy-related protein 9B [K17907]
  Fis1 (288584): mitochondrial fission 1 protein isoform 1 [K17969]
  Ambra1 (59319): activating molecule in BECN1-regulated autophagy protein 1 [K17985]
  Fundc1 (363442): FUN14 domain-containing protein 1 [K17986]
  Nbr1 (303554): next to BRCA1 gene 1 protein [K17987]
  Tbc1d17 (292886): TBC1 domain family member 17 [K19945]
  Optn (246294): optineurin [K19946]
  Rabgef1 (360797): rab5 GDP/GTP exchange factor [K20131]
  Tbc1d15 (366896): LOW QUALITY PROTEIN: TBC1 domain family member 15 [K20168]
  Mon1b (307868): vacuolar fusion protein MON1 homolog B [K20195]
  Mon1a (315999): vacuolar fusion protein MON1 homolog A [K20195]
  Usp15 (171329): ubiquitin carboxyl-terminal hydrolase 15 [K21343; EC 3.4.19.12]
  Tax1bp1 (246244): tax1-binding protein 1 homolog [K21347]
  Calcoco2 (303479): calcium-binding and coiled-coil domain-containing protein 2 [K21348]
  Mfn1 (192647): mitofusin-1 [K21356; EC 3.6.5.-]
  Ulk1 (360827): serine/threonine-protein kinase ULK1 [K21357; EC 2.7.11.1]
  Cited2 (114490): Cbp/p300-interacting transactivator 2 [K21361]
  Ccz1 (360768): vacuolar fusion protein CCZ1 homolog isoform 1 [K27045]
